# Pyrimidine metabolism - Bacteroides sp. CACC 737
KEGG pathway bace00240
Organism: Bacteroides sp. CACC 737 (Prokaryotes > Bacteria > Bacteroidota > Bacteroides)
Derived from the reference map by orthology, which does not show that the pathway is active here.
Only part of this genome's gene assignments is listed here.
Class: Metabolism > Nucleotide metabolism

Reactions
* L-Glutamine => Carbamoyl phosphate. 2 ATP + L-Glutamine + HCO3- + H2O <=> 2 ADP + Orthophosphate + L-Glutamate + Carbamoyl phosphate (R00575, EC 6.3.5.5). Catalysed by carbamoyl-phosphate synthase large subunit: carB (H1A11_07720), carB (H1A11_12815); carbamoyl-phosphate synthase small subunit: carA (H1A11_07725).
* Carbamoyl phosphate => N-Carbamoyl-L-aspartate. Carbamoyl phosphate + L-Aspartate <=> Orthophosphate + N-Carbamoyl-L-aspartate (R01397, EC 2.1.3.2). Catalysed by aspartate carbamoyltransferase catalytic subunit: pyrB (H1A11_06420).
* Orotidine 5'-phosphate => UMP. Orotidine 5'-phosphate <=> UMP + CO2 (R00965, EC 4.1.1.23). Catalysed by orotidine-5'-phosphate decarboxylase: pyrF (H1A11_01205).
* dUTP => dUMP. dUTP + H2O <=> dUMP + Diphosphate (R02100, EC 3.6.1.23). Catalysed by dUTP diphosphatase: dut (H1A11_14210).
* Uracil => UMP. UMP + Diphosphate <=> Uracil + 5-Phospho-alpha-D-ribose 1-diphosphate (R00966, EC 2.4.2.9). Catalysed by uracil phosphoribosyltransferase: upp (H1A11_14840).
* UMP => Uridine. UMP + H2O <=> Uridine + Orthophosphate (R00963, EC 3.1.3.5). Catalysed by 5'-nucleotidase: H1A11_13410; 5'/3'-nucleotidase: surE (H1A11_00680).
* dUMP => Deoxyuridine. dUMP + H2O <=> Deoxyuridine + Orthophosphate (R02102, EC 3.1.3.5). Catalysed by 5'-nucleotidase: H1A11_13410; 5'/3'-nucleotidase: surE.
* dTMP => Thymidine. dTMP + H2O <=> Thymidine + Orthophosphate (R01569, EC 3.1.3.5). Catalysed by 5'-nucleotidase: H1A11_13410; 5'/3'-nucleotidase: surE.
* dTTP => dTMP. dTTP + H2O <=> dTMP + Diphosphate (R11323, EC 3.6.1.-). Catalysed by nucleoside triphosphate pyrophosphatase: maf (H1A11_02235).
* UTP => UMP. UTP + H2O <=> UMP + Diphosphate (R00662, EC 3.6.1.-). Catalysed by nucleoside triphosphate pyrophosphatase: maf.
* CTP => CMP. CTP + H2O <=> CMP + Diphosphate (R00515, EC 3.6.1.-). Catalysed by nucleoside triphosphate pyrophosphatase: maf.
* CMP => Cytidine. CMP + H2O <=> Cytidine + Orthophosphate (R00511, EC 3.1.3.5). Catalysed by 5'-nucleotidase: H1A11_13410; 5'/3'-nucleotidase: surE.
* dCMP => Deoxycytidine. dCMP + H2O <=> Deoxycytidine + Orthophosphate (R01664, EC 3.1.3.5). Catalysed by 5'-nucleotidase: H1A11_13410; 5'/3'-nucleotidase: surE.
* Deoxycytidine => Deoxyuridine. Deoxycytidine + H2O <=> Deoxyuridine + Ammonia (R02485, EC 3.5.4.5). Catalysed by cytidine deaminase: cdd (H1A11_08400).
* Cytidine => Uridine. Cytidine + H2O <=> Uridine + Ammonia (R01878, EC 3.5.4.5). Catalysed by cytidine deaminase: cdd.
* 3'-UMP => Uridine. 3'-UMP + H2O <=> Uridine + Orthophosphate (R01877, EC 3.1.3.6). Catalysed by 5'/3'-nucleotidase: surE.
* 3'-CMP => Cytidine. 3'-CMP + H2O <=> Cytidine + Orthophosphate (R02370, EC 3.1.3.6). Catalysed by 5'/3'-nucleotidase: surE.
